Organism: Oryza sativa Kitaake
Source: MapMan bin assignment (PLAZA 5.0)

Electron supply (8):
OsKitaake03g342700, OsKitaake01g375900, OsKitaake05g214300, OsKitaake01g489501, OsKitaake05g007200, OsKitaake10g160100, OsKitaake12g073000, OsKitaake02g268400

Delta-9 stearoyl-ACP desaturase (8):
OsKitaake01g422000, OsKitaake01g449700, OsKitaake02g180900, OsKitaake03g220500, OsKitaake03g332650, OsKitaake04g101200, OsKitaake08g063800, OsKitaake08g063900

Delta-12/delta-15 desaturase (8):
OsKitaake07g114900, OsKitaake07g114700, OsKitaake02g310000, OsKitaake12g003200, OsKitaake08g167100, OsKitaake11g000208, OsKitaake03g139500, OsKitaake07g284400

Trans-delta-3-hexadecenoic phosphatidylglycerol desaturase (1):
OsKitaake08g056500

MapMan bin: Lipid metabolism > fatty acid biosynthesis > fatty acid desaturation
Identifier: 5.1.7
Parent bin: Lipid metabolism > fatty acid biosynthesis
Child terms with annotated genes: Lipid metabolism > fatty acid biosynthesis > fatty acid desaturation > electron supply (8); Lipid metabolism > fatty acid biosynthesis > fatty acid desaturation > delta-9 stearoyl-ACP desaturase (8); Lipid metabolism > fatty acid biosynthesis > fatty acid desaturation > delta-12/delta-15 fatty acid desaturase (FAD2/3/6-8) (8); Lipid metabolism > fatty acid biosynthesis > fatty acid desaturation > trans-delta-3-hexadecenoic acid phosphatidylglycerol desaturase (FAD4) (1)
